# Cytoskeleton in muscle cells - Scophthalmus maximus (turbot)
KEGG pathway smau04820
Organism: Scophthalmus maximus (turbot) (Eukaryotes > Animals > Fishes > other Teleostei)
Derived from the reference map by orthology, which does not show that the pathway is active here.
Class: Cellular Processes > Cell motility

Genes
ampd3a (118302964): AMP deaminase 3 [K01490; EC 3.5.4.6]
118309206: AMP deaminase 2-like isoform X1 [K01490; EC 3.5.4.6]
ampd3b (118314841): AMP deaminase 3b isoform X1 [K01490; EC 3.5.4.6]
ampd2b (118316766): AMP deaminase 2 isoform X1 [K01490; EC 3.5.4.6]
ampd1 (118317486): AMP deaminase 1 isoform X1 [K01490; EC 3.5.4.6]
atp1a3a (118291899): sodium/potassium-transporting ATPase subunit alpha-3a isoform X1 [K01539; EC 7.2.2.13]
118303640: sodium/potassium-transporting ATPase subunit alpha-1 [K01539; EC 7.2.2.13]
118309027: sodium/potassium-transporting ATPase subunit alpha-1 isoform X1 [K01539; EC 7.2.2.13]
atp1a2a (118310993): sodium/potassium-transporting ATPase subunit alpha-2 isoform X1 [K01539; EC 7.2.2.13]
atp1a3b (118314623): sodium/potassium-transporting ATPase subunit alpha-3b isoform X1 [K01539; EC 7.2.2.13]
atp1b2a (118284932): sodium/potassium-transporting ATPase subunit beta [K01540]
118298358: sodium/potassium-transporting ATPase subunit beta [K01540]
atp1b2b (118301395): sodium/potassium-transporting ATPase subunit beta [K01540]
atp1b1b (118307543): sodium/potassium-transporting ATPase subunit beta [K01540]
atp1b3a (118310286): sodium/potassium-transporting ATPase subunit beta [K01540]
atp1b1a (118317925): sodium/potassium-transporting ATPase subunit beta [K01540]
atp1b4 (118319955): sodium/potassium-transporting ATPase subunit beta [K01540]
eno3 (118284605): beta-enolase [K01689; EC 4.2.1.11]
118292013: gamma-enolase-like [K01689; EC 4.2.1.11]
eno1b (118310078): enolase 1b, (alpha) [K01689; EC 4.2.1.11]
118315188: gamma-enolase-like [K01689; EC 4.2.1.11]
eno1a (118316411): enolase 1a, (alpha) isoform X1 [K01689; EC 4.2.1.11]
fmn2a (118284074): formin 2 [K02184]
fmn2b (118287391): formin 2 [K02184]
daam1a (118286073): disheveled-associated activator of morphogenesis 1 isoform X1 [K04512]
daam2 (118286136): disheveled-associated activator of morphogenesis 2 isoform X1 [K04512]
118290289: disheveled-associated activator of morphogenesis 1 isoform X1 [K04512]
thbs2a (118283981): thrombospondin-2 isoform X1 [K04659]
thbs3a (118285142): thrombospondin-3a isoform X1 [K04659]
thbs4b (118285321): thrombospondin-4-B [K04659]
118287381: thrombospondin-2-like [K04659]
thbs4a (118314311): thrombospondin-4a [K04659]
118318161: cartilage oligomeric matrix protein [K04659]
lama2 (118289753): laminin, alpha 1/2 [K05637]
lama1 (118291397): laminin, alpha 1/2 [K05637]
actb2 (118288414): actin, cytoplasmic 2 [K05692]
actb1 (118311874): actin, cytoplasmic 1 [K05692]
118313854: actin, non-muscle 6.2-like [K05692]
118283401: vinculin-like isoform X3 [K05700]
118286959: vinculin [K05700]
fn1b (118301928): fibronectin 1b isoform X1 [K05717]
fn1a (118320527): fibronectin 1a [K05717]
itgb1a (118291086): integrin beta-1a isoform X1 [K05719]
118311250: integrin beta-1 isoform X1 [K05719]
myl1 (118282671): myosin light chain 1 [K05738]
118318994: diaphanous 1 [K05740]
diaph2 (118319008): protein diaphanous homolog 2 isoform X1 [K05741]
118302359: diaphanous 3 [K05745]
sptan1 (118284573): spectrin alpha, non-erythrocytic (fodrin) [K06114]
sptbn4a (118301451): spectrin beta chain, non-erythrocytic 4 isoform X1 [K06115]
col1a1b (118287288): collagen type I alpha [K06236]
col1a1a (118288607): collagen type I alpha [K06236]
col1a2 (118291958): collagen type I alpha [K06236]
col4a2 (118282700): collagen alpha-2(IV) chain isoform X1 [K06237]
col4a1 (118282701): collagen alpha-1(IV) chain [K06237]
col4a5 (118283404): collagen alpha-5(IV) chain isoform X1 [K06237]
col4a6 (118285507): collagen alpha-6(IV) chain isoform X1 [K06237]
col4a3 (118296750): collagen alpha-5(IV) chain [K06237]
col4a4 (118296776): collagen alpha-4(IV) chain isoform X1 [K06237]
118311020: collagen alpha-5(IV) chain-like [K06237]
118311021: collagen alpha-4(IV) chain-like isoform X1 [K06237]
118282543: collagen alpha-2(VI) chain-like isoform X1 [K06238]
col6a3 (118282997): uncharacterized protein col6a3 isoform X1 [K06238]
118283234: collagen alpha-3(VI) chain-like [K06238]
col6a4a (118284914): collagen alpha-6(VI) chain isoform X1 [K06238]
col6a2 (118310654): collagen alpha-2(VI) chain isoform X1 [K06238]
col6a1 (118310655): collagen alpha-1(VI) chain [K06238]
agrn (118316568): agrin [K06254]
hspg2 (118317314): basement membrane-specific heparan sulfate proteoglycan core protein isoform X1 [K06255]
dag1 (118309054): dystroglycan 1 [K06265]
118316633: dystroglycan 1 [K06265]
tln1 (118284743): talin-1 isoform X1 [K06271]
tln2a (118302475): talin-2a isoform X2 [K06271]
tln2b (118315790): talin-2 isoform X1 [K06271]
zyx (118314923): zyxin [K06273]
itga1 (118284815): integrin alpha-1 [K06480]
118313489: integrin alpha-2-like [K06481]
itga3b (118287468): integrin alpha-3b [K06482]
118289044: integrin alpha-3-like isoform X1 [K06482]
itga4 (118282930): integrin alpha-4 [K06483]
118309646: integrin alpha-5 [K06484]
itga5 (118316233): integrin alpha-5 [K06484]
itga6a (118283039): integrin alpha-6 isoform X1 [K06485]
itga6b (118311752): integrin alpha-6b isoform X1 [K06485]
118319755: integrin alpha-6 [K06485]
itgav (118320435): integrin alpha-V [K06487]
118287038: integrin beta-3-like [K06493]
itgb3a (118288215): integrin beta-3a [K06493]
itgb4 (118287424): integrin beta-4 isoform X1 [K06525]
itga7 (118309748): integrin alpha-7 isoform X1 [K06583]
itga8 (118302043): integrin alpha-8 [K06584]
itga9 (118283311): integrin alpha-9 [K06585]
itga10 (118297955): integrin alpha-10 [K06586]
itga11a (118301967): integrin alpha-11a isoform X1 [K06587]
itga11b (118315050): integrin alpha-11 isoform X1 [K06587]
itgb5 (118282496): integrin beta-5 [K06588]
itgb6 (118302507): integrin beta-6 [K06589]
itgb8 (118291677): integrin beta-8 isoform X1 [K06591]
fbn1 (118302262): fibrillin 1 [K06825]
nid1a (118283918): nidogen (entactin) [K06826]
nid2a (118307559): nidogen (entactin) [K06826]
118312784: nidogen (entactin) [K06826]
dsc2l (118311597): desmocollin 2 like [K07601]
118309553: desmin-like [K07606]
118311244: vimentin A2 [K07606]
vimr2 (118319119): desmin [K07606]
desma (118282974): desmin [K07610]
desmb (118299562): desmin [K07610]
lmnb1 (118300669): lamin B [K07611]
lmnl3 (118302378): lamin B [K07611]
lmnb2 (118318058): lamin B [K07611]
bgnb (118317217): biglycan [K08118]
col9a1b (118283462): collagen type IX alpha [K08131]
col9a2 (118292003): collagen type IX alpha [K08131]
118311301: collagen type IX alpha [K08131]
col9a1a (118312655): collagen type IX alpha [K08131]
col9a3 (118316318): collagen type IX alpha [K08131]
capn3a (118285806): calpain-3 isoform X2 [K08573; EC 3.4.22.54]
capn3b (118290255): calpain-3b isoform X1 [K08573; EC 3.4.22.54]
ank2b (118301119): ankyrin-2 [K09255]
ank2a (118312392): ankyrin-2 [K09255]
ank3a (118283431): ankyrin-3 [K09259]
118287957: ankyrin-3 [K09259]
118284561: tropomyosin 3 [K09290]
tpm3 (118310629): tropomyosin 3 [K09290]
tpm1 (118315793): tropomyosin 3 [K09290]
csrp2 (118292235): cysteine and glycine-rich protein 2 [K09377]
csrp3 (118302263): cysteine and glycine-rich protein 3 [K09377]
csrp1b (118310129): cysteine and glycine-rich protein 1b [K09377]
jupb (118289263): junction plakoglobin [K10056]
jupa (118312213): junction plakoglobin a [K10056]
myl2a (118309247): myosin regulatory light chain 2a [K10351]
myl2b (118313622): myosin, light chain 2b, regulatory, cardiac, slow [K10351]
118288546: myosin-9 isoform X1 [K10352]
118289024: myosin-10 isoform X1 [K10352]
118289067: myosin-11-like [K10352]
myh9a (118311947): myosin-9a [K10352]
118312579: myosin-10-like isoform X1 [K10352]
myh11a (118312739): myosin-11a isoform X1 [K10352]
118308956: F-actin-capping protein subunit alpha-1 [K10364]
118315373: F-actin-capping protein subunit alpha-2 [K10364]
capza1b (118316408): F-actin-capping protein subunit alpha-1b [K10364]
capzb (118309279): F-actin-capping protein subunit beta isoform X1 [K10365]
dmd (118301019): dystrophin [K10366]
tmod4 (118285221): tropomodulin [K10370]
tmod2 (118302058): tropomodulin [K10370]
tmod1 (118312649): tropomodulin [K10370]
118282939: troponin I, slow skeletal muscle [K10371]
118310128: troponin I, slow skeletal muscle [K10371]
tnni1c (118314806): troponin I, slow skeletal muscle [K10371]
tnni4b.3 (118315024): troponin I, slow skeletal muscle [K10371]
tnni4b.2 (118315025): troponin I, slow skeletal muscle [K10371]
118315026: troponin I, slow skeletal muscle [K10371]
118315027: troponin I, slow skeletal muscle [K10371]
tnni1a (118316715): troponin I, slow skeletal muscle [K10371]
118287739: troponin T, slow skeletal muscle [K10372]
tnnt1 (118289436): troponin T, slow skeletal muscle [K10372]
118302642: tropomyosin alpha-1 chain isoform X1 [K10373]
tpm2 (118285080): tropomyosin 2 [K10374]
tpm4b (118310733): tropomyosin 4 [K10375]
tpm4a (118318524): tropomyosin 4 [K10375]
118310560: desmoplakin-like isoform X1 [K10381]
pleca (118292377): plectin [K10388]
118310757: plectin [K10388]
trim54 (118289908): tripartite motif-containing protein 54 isoform X1 [K10653]
trim55b (118291504): tripartite motif-containing protein 55b isoform X1 [K10654]
118311221: E3 ubiquitin-protein ligase TRIM63-like isoform X1 [K10654]
trim101 (118316230): tripartite motif containing 101 isoform X1 [K10654]
118300240: E3 ubiquitin-protein ligase TRIM63 [K10655; EC 2.3.2.27]
trim63b (124851001): E3 ubiquitin-protein ligase TRIM63 [K10655; EC 2.3.2.27]
118317249: troponin C, skeletal muscle [K12042]
tnnc2.2 (118317250): troponin C, skeletal muscle [K12042]
118315143: troponin I, fast skeletal muscle isoform X1 [K12043]
118315144: troponin I, fast skeletal muscle [K12043]
tnnt2e (118288831): troponin T, cardiac muscle [K12045]
tnnt2c (118293011): troponin T, cardiac muscle [K12045]
tnnt2b (118310127): troponin T, cardiac muscle [K12045]
tnnt2d (118315023): troponin T, cardiac muscle [K12045]
tnnt2a (118316710): troponin T, cardiac muscle [K12045]
118302655: troponin T, fast skeletal muscle [K12046]
tnnt3a (118315612): troponin T, fast skeletal muscle [K12046]
118285844: actin, alpha cardiac muscle [K12314]
118286544: actin, alpha cardiac muscle 1 [K12314]
actc1a (118290366): actin, alpha cardiac muscle 1a [K12314]
acta1b (118302175): actin alpha 1, skeletal muscle b [K12314]
acta1a (118312734): actin alpha 1, skeletal muscle a [K12314]
mybpc1 (118288001): myosin-binding protein C, slow-type [K12557]
mybpc2b (118287767): myosin-binding protein C, fast-type [K12558]
mybpc2a (118289261): myosin-binding protein C, fast-type [K12558]
sgcd (118300178): delta-sarcoglycan [K12563]
sgcg (118295021): gamma-sarcoglycan [K12564]
sgca (118287313): alpha-sarcoglycan [K12565]
sgcb (118317653): beta-sarcoglycan [K12566]
ttn.2 (118282962): titin isoform X1 [K12567; EC 2.7.11.1]
ttn.1 (118320434): titin isoform X1 [K12567; EC 2.7.11.1]
mybpc3 (118302071): myosin-binding protein C, cardiac-type [K12568]
emd (118316618): emerin [K12569]
118291915: lamin A/C [K12641]
lmna (118301574): lamin A/C [K12641]
pkp2 (118317468): plakophilin 2 [K12642]
myl13 (118311563): myosin light chain 3 [K12749]
118285497: myosin light chain 4 [K12750]
118284848: myosin regulatory light chain 5 [K12753]
myl7 (118313632): myosin regulatory light chain 2, atrial isoform isoform X1 [K12754]
myl9b (118309319): myosin regulatory light polypeptide 9b [K12755]
mylpfb (118287675): myosin regulatory light chain 2, skeletal muscle [K12758]
mylpfa (118289039): myosin regulatory light chain 2, skeletal muscle [K12758]
elna (118299449): elastin [K14211]
118301280: four and a half LIM domains protein 1 [K14365]
fhl1a (118319920): four and a half LIM domains protein 1 [K14365]
fhl2a (118282713): four and a half LIM domains protein 2 [K14380]
sdc2 (118292162): syndecan-2 [K16336]
118307309: syndecan 2 [K16336]
sdc3 (118292168): syndecan-3 [K16337]
sdc4 (118309347): syndecan-4 isoform X1 [K16338]
118286576: thrombospondin-1 isoform X1 [K16857]
thbs1b (118289767): thrombospondin-1 [K16857]
118288214: fibulin-1 isoform X1 [K17307]
fbln2 (118309858): fibulin-2 isoform X1 [K17307]
fbln1 (118315553): fibulin-1 isoform X1 [K17307]
118317185: fibulin-2 [K17307]
obscnb (118310262): obscurin isoform X1 [K17531; EC 2.7.11.1]
obscna (118318387): obscurin isoform X2 [K17531; EC 2.7.11.1]
118311285: myosin-7 [K17751]
neb (118283134): nebulin isoform X1 [K18267]
syne1b (118286697): nesprin-1 [K19326]
syne1a (118290267): nesprin-1 [K19326]
sun1b (118289248): SUN domain-containing protein 1 isoform X1 [K19347]
lbr (118289802): delta(14)-sterol reductase LBR isoform X1 [K19532; EC 1.3.1.70]
col5a1 (118284717): collagen type V/XI/XXIV/XXVII, alpha [K19721]
si:ch211-196i2.1 (118284951): collagen type V/XI/XXIV/XXVII, alpha [K19721]
col27a1a (118285150): collagen type V/XI/XXIV/XXVII, alpha [K19721]
col5a3a (118288937): collagen type V/XI/XXIV/XXVII, alpha [K19721]
col11a1a (118291334): collagen type V/XI/XXIV/XXVII, alpha [K19721]
col11a2 (118292332): collagen type V/XI/XXIV/XXVII, alpha [K19721]
col5a2b (118310147): collagen type V/XI/XXIV/XXVII, alpha [K19721]
118311074: collagen type V/XI/XXIV/XXVII, alpha [K19721]
118312288: collagen type V/XI/XXIV/XXVII, alpha [K19721]
col27a1b (118314585): collagen type V/XI/XXIV/XXVII, alpha [K19721]
col24a1 (118318097): collagen type V/XI/XXIV/XXVII, alpha [K19721]
col5a2a (118320504): collagen type V/XI/XXIV/XXVII, alpha [K19721]
118283976: PDZ and LIM domain protein 5/6/7 [K19867]
pdlim5b (118284758): PDZ and LIM domain protein 5/6/7 [K19867]
ldb3b (118287230): PDZ and LIM domain protein 5/6/7 [K19867]
pdlim5a (118314369): PDZ and LIM domain protein 5/6/7 [K19867]
pdlim7 (118319351): PDZ and LIM domain protein 5/6/7 [K19867]
myot (118319696): myopalladin isoform X1 [K19875]
118288225: telethonin [K19879]
actn2b (118283319): alpha-actinin-2b isoform X1 [K21073]
actn3b (118283814): alpha-actinin-3b [K21073]
ankrd1a (118283844): ankyrin repeat domain-containing protein 1 [K21433]
ankrd2 (118283330): ankyrin repeat domain-containing protein 2 [K21434]
syne3 (118285697): nesprin-3 [K21761]
mypn (118283451): myopalladin [K22028]
lmod2b (118288297): leiomodin [K22030]
lmod1b (118309513): leiomodin [K22030]
lmod2a (118315964): leiomodin [K22030]
lmod3 (118317001): leiomodin [K22030]
sspn (118315937): sarcospan [K22194]
fbn3 (118318248): fibrillin 2/3 [K23342]
pdlim1 (118283429): PDZ and LIM domain protein 1/2/3/4 [K23353]
pdlim4 (118301306): PDZ and LIM domain protein 1/2/3/4 [K23353]
118312940: PDZ and LIM domain protein 1/2/3/4 [K23353]
pdlim2 (118313687): PDZ and LIM domain protein 1/2/3/4 [K23353]
sptbn2 (118301545): spectrin beta, non-erythrocytic 2 [K23932]
fmnl2a (118282652): formic-like protein [K23957]
fmnl1b (118287975): formic-like protein [K23957]
fmnl1a (118289308): formic-like protein [K23957]
fmnl2b (118309043): formic-like protein [K23957]
fmnl3 (118316332): formic-like protein [K23957]
snta1 (118309667): alpha-syntrophin [K24063]
sntb1 (118313450): beta-syntrophin [K24064]
sntb2 (118314858): beta-syntrophin [K24064]
118318315: synaptopodin-2 [K24066]
118289440: myosin heavy chain, fast skeletal muscle [K24220]
myh7ba (118308741): myosin, heavy chain 7B, cardiac muscle, beta a isoform X1 [K24220]
118309571: myosin heavy chain, fast skeletal muscle [K24220]
fhl3b (118291686): four and a half LIM domains protein 3 [K24414]
fhl3a (118303519): four and a half LIM domains protein 3 [K24414]
118287168: nebulin-related-anchoring protein [K24421]
mybphb (118309952): myosin-binding protein H [K24494]
mybpha (118316695): myosin-binding protein H [K24494]
myom3 (118282893): myomesin [K24495]
myom1b (118287716): myomesin [K24495]
myom2b (118302240): myomesin [K24495]
myom1a (118311578): myomesin [K24495]
myom2a (118311963): myomesin [K24495]
nebl (118291302): nebulette [K25865]
dtna (118311217): dystrobrevin alpha [K26998]
sgce (118291829): epsilon-sarcoglycan [K27061]
xirp2b (118282790): xin actin-binding repeat-containing protein [K27381]
118310667: xin actin-binding repeat-containing protein [K27381]
xirp1 (118311183): xin actin-binding repeat-containing protein [K27381]
ckmb (118299794): creatine kinase, muscle b [K27382; EC 2.7.3.2]
ckma (118300485): creatine kinase, muscle a isoform X1 [K27382; EC 2.7.3.2]
zgc:172076 (118312889): zgc:172076 isoform X1 [K27382; EC 2.7.3.2]
flncb (118289329): filamin-C [K27393]
118315564: filamin-C [K27393]
118309266: transmembrane protein 43 [K27488]
